Organism: Malus domestica
Source: MapMan bin assignment (PLAZA 5.0)

Genes assigned to this bin (2):
- MD11G1296600
- MD03G1274200

MapMan bin: Protein biosynthesis > ribosome biogenesis > small ribosomal subunit (SSU) > SSU processome > pre-40S ribosomal subunit nuclear assembly > UtpA module > assembly factor (SWA1)
Identifier: 17.1.3.2.1.2.3
Parent bin: Protein biosynthesis > ribosome biogenesis > small ribosomal subunit (SSU) > SSU processome > pre-40S ribosomal subunit nuclear assembly > UtpA module
